# Ubiquinone and other terpenoid-quinone biosynthesis - Amphritea japonica
KEGG pathway ajp00130
Organism: Amphritea japonica (Prokaryotes > Bacteria > other Gammaproteobacteria > Amphritea)
Genes are placed on KEGG's reference pathway by orthology. The organism may not use every step.
Class: Metabolism > Metabolism of cofactors and vitamins

Ubiquinone (UQ), also called coenzyme Q, and plastoquinone (PQ) are electron carriers in oxidative phosphorylation and photosynthesis, respectively. The quinoid nucleus of ubiquinone is derived from the shikimate pathway; 4-hydroxybenzoate is directly formed from chorismate in bacteria, while it can be formed from either chorismate or tyrosine in yeast. The following biosynthesis of terpenoid moiety involves reactions of prenylation, decarboxylation, and three hydroxylations alternating with three methylations. The order of these reactions are somewhat different between bacteria and yeast. Phylloquinone (vitamin K1), menaquinone (vitamin K2), and tocopherol (vitamin E) are fat-soluble vitamins. Phylloquinone is a compound present in all photosynthetic plants serving as a cofactor for photosystem I-mediated electron transport. Menaquinone is an obligatory component of the electron-transfer pathway in bacteria.

Ubiquinone biosynthesis, prokaryotes, chorismate (+ polyprenyl-PP) => ubiquinol (module M00117, complete in this genome):
Step 1: Chorismate <=> 4-Hydroxybenzoate. 4-Hydroxybenzoate + Pyruvate <=> Chorismate (R01302, EC 4.1.3.40). Catalysed by chorismate lyase: ubiC (AMJAP_3330).
Step 2: 4-Hydroxybenzoate + all-trans-Polyprenyl diphosphate => 4-Hydroxy-3-polyprenylbenzoate. all-trans-Polyprenyl diphosphate + 4-Hydroxybenzoate <=> 4-Hydroxy-3-polyprenylbenzoate + Diphosphate (R05000, EC 2.5.1.39). Catalysed by 4-hydroxybenzoate polyprenyltransferase: ubiA (AMJAP_3331).
Step 3: 4-Hydroxy-3-polyprenylbenzoate => 2-Polyprenylphenol. 2-Polyprenylphenol + CO2 <=> 4-Hydroxy-3-polyprenylbenzoate (R04985, EC 4.1.1.98). Catalysed by 4-hydroxy-3-polyprenylbenzoate decarboxylase: ubiD (AMJAP_3246); flavin prenyltransferase: ubiX (AMJAP_2723).
Step 4: 2-Polyprenylphenol => 2-Polyprenyl-6-hydroxyphenol. 2-Polyprenylphenol + NADPH + H+ + Oxygen <=> 2-Polyprenyl-6-hydroxyphenol + NADP+ + H2O (R08768, EC 1.14.13.240). Catalysed by 2-polyprenylphenol 6-hydroxylase: AMJAP_3230.
Step 5: 2-Polyprenyl-6-hydroxyphenol => 2-Polyprenyl-6-methoxyphenol. 2-Polyprenyl-6-hydroxyphenol + S-Adenosyl-L-methionine <=> 2-Polyprenyl-6-methoxyphenol + S-Adenosyl-L-homocysteine (R08769, EC 2.1.1.222). Catalysed by 2-polyprenyl-6-hydroxyphenyl methylase / 3-demethylubiquinone-9 3-methyltransferase: ubiG (AMJAP_0776).
Step 6: 2-Polyprenyl-6-methoxyphenol => 2-Methoxy-6-all-trans-polyprenyl-1,4-benzoquinol. 2-Polyprenyl-6-methoxyphenol + Oxygen <=> 2-Methoxy-6-all-trans-polyprenyl-1,4-benzoquinol + H2O (R12658, EC 1.14.13.-). Catalysed by 2-octaprenyl-6-methoxyphenol hydroxylase: ubiH (AMJAP_3231).
Step 7: 2-Methoxy-6-all-trans-polyprenyl-1,4-benzoquinol => 5-Methoxy-2-methyl-3-(all-trans-polyprenyl)benzene-1,4-diol. S-Adenosyl-L-methionine + 2-Methoxy-6-all-trans-polyprenyl-1,4-benzoquinol <=> S-Adenosyl-L-homocysteine + 5-Methoxy-2-methyl-3-(all-trans-polyprenyl)benzene-1,4-diol (R09737, EC 2.1.1.201). Catalysed by demethylmenaquinone methyltransferase / 2-methoxy-6-polyprenyl-1,4-benzoquinol methylase: ubiE (AMJAP_0288).
Step 8: 5-Methoxy-2-methyl-3-(all-trans-polyprenyl)benzene-1,4-diol => 3-Demethylubiquinol. 5-Methoxy-2-methyl-3-(all-trans-polyprenyl)benzene-1,4-diol + Reduced acceptor + Oxygen <=> 3-Demethylubiquinol + Acceptor + H2O (R12067, EC 1.14.99.60). Catalysed by 3-demethoxyubiquinol 3-hydroxylase: AMJAP_1684.
Step 9: 3-Demethylubiquinol => Ubiquinol. S-Adenosyl-L-methionine + 3-Demethylubiquinol <=> S-Adenosyl-L-homocysteine + Ubiquinol (R12657, EC 2.1.1.64). Catalysed by 2-polyprenyl-6-hydroxyphenyl methylase / 3-demethylubiquinone-9 3-methyltransferase: ubiG.

Further reactions:
  1,4-Dihydroxy-2-naphthoyl-CoA => 1,4-Dihydroxy-2-naphthoate. 1,4-Dihydroxy-2-naphthoyl-CoA + H2O <=> 1,4-Dihydroxy-2-naphthoate + CoA (R07262, EC 3.1.2.28). Catalysed by 1,4-dihydroxy-2-naphthoyl-CoA hydrolase: AMJAP_1589.
  1,4-Dihydroxy-2-naphthoate + all-trans-Polyprenyl diphosphate => Demethylmenaquinol. all-trans-Polyprenyl diphosphate + 1,4-Dihydroxy-2-naphthoate <=> Demethylmenaquinol + Diphosphate + CO2 (R10757, EC 2.5.1.74). Catalysed by 1,4-dihydroxy-2-naphthoate polyprenyltransferase: menA (AMJAP_2654).
  Demethylmenaquinol => Menaquinol. Demethylmenaquinol + S-Adenosyl-L-methionine <=> Menaquinol + S-Adenosyl-L-homocysteine (R09736, EC 2.1.1.163). Catalysed by demethylmenaquinone methyltransferase / 2-methoxy-6-polyprenyl-1,4-benzoquinol methylase: ubiE.
  Phylloquinone => Phylloquinol. Phylloquinone + NADH + H+ <=> Phylloquinol + NAD+ (R03816, EC 1.6.5.2). Catalysed by NAD(P)H dehydrogenase (quinone): wrbA (AMJAP_1414), AMJAP_2276.
  Links 2-Polyprenyl-3-methyl-6-methoxy-1,4-benzoquinone and 2-Polyprenyl-3-methyl-5-hydroxy-6-methoxy-1,4-benzoquinone. 2-Polyprenyl-3-methyl-6-methoxy-1,4-benzoquinone + Reduced acceptor + Oxygen <=> 2-Polyprenyl-3-methyl-5-hydroxy-6-methoxy-1,4-benzoquinone + Acceptor + H2O (R08775, EC 1.14.13.-). Catalysed by 3-demethoxyubiquinol 3-hydroxylase: AMJAP_1684.
  Menaquinone => Menaquinol. Menaquinone + H+ + NADH <=> Menaquinol + NAD+ (R02964, EC 1.6.5.2). Catalysed by NAD(P)H dehydrogenase (quinone): wrbA, AMJAP_2276.
  2-Polyprenyl-6-methoxyphenol + Oxygen <=> 2-Polyprenyl-6-methoxy-1,4-benzoquinone + H2O (R08773, EC 1.14.13.-). Catalysed by 2-octaprenyl-6-methoxyphenol hydroxylase: ubiH.
  2-Polyprenyl-6-methoxy-1,4-benzoquinone + S-Adenosyl-L-methionine <=> 2-Polyprenyl-3-methyl-6-methoxy-1,4-benzoquinone + S-Adenosyl-L-homocysteine (R08774). Catalysed by demethylmenaquinone methyltransferase / 2-methoxy-6-polyprenyl-1,4-benzoquinol methylase: ubiE.

Modules complete in this genome:
  Ubiquinone biosynthesis, prokaryotes, chorismate (+ polyprenyl-PP) => ubiquinol (M00117)
  Ubiquinone biosynthesis, O2-independent, prokaryotes, chorismate (+ polyprenyl-PP) => ubiquinol (M00989)
